# Lipid metabolism > phytosterol biosynthesis > plant sterol pathway > sterol delta14 reductase

Organism: Sorghum bicolor
Source: MapMan bin assignment (PLAZA 5.0)

Genes assigned to this bin (1):
- LOC8059782 (delta(14)-sterol reductase)

Identifier: 5.5.1.3
Parent bin: Lipid metabolism > phytosterol biosynthesis > plant sterol pathway
